(R,R)-butane-2,3-diol biosynthesis in Aspergillus nomiae NRRL 13137

Class: Polyol metabolism. Proteins placed by automatic annotation (unreviewed entries).

Sub-pathway: (R,R)-butane-2,3-diol from pyruvate
Step 2 of 3: acetolactate decarboxylase (EC 4.1.1.5). Genes: ANOM_008189 (A0A0L1IUR3), ANOM_004034 (A0A0L1J6M2)
  (2S)-2-acetolactate + H(+) = (R)-acetoin + CO2 [RHEA:21580]
